Nitrogen metabolism in Oryza glumipatula

Class: Energy metabolism. Proteins placed by automatic annotation (unreviewed entries).

Member: glutamate synthase (ferredoxin) (EC 1.4.7.1). Genes: OGLUM07G25040 (A0A0E0ANR8)
  2 oxidized [2Fe-2S]-[ferredoxin] + 2 L-glutamate = L-glutamine + 2 reduced [2Fe-2S]-[ferredoxin] + 2-oxoglutarate + 2 H(+) [RHEA:12128]
Member: glutamate synthase (NADH) (EC 1.4.1.14). Genes: OGLUM01G30570 (A0A0D9YD79), OGLUM05G26820 (A0A0E0A2K2)
  2 L-glutamate + NAD(+) = L-glutamine + 2-oxoglutarate + NADH + H(+) [RHEA:13753]
